Isoleucine, leucine, valine biosynthesis in Limnohabitans 63ED37-2

Genome GCF_001412535.1 (Betaproteobacteria); 11 of 11 orthologous groups present.

- IlvA, Threonine deaminase (COG1171; EC 4.3.1.19): L63ED372_RS01320 (WP_231624524.1, 522 aa)
- IlvB, Acetolactate synthase large subunit (COG0028; EC 2.2.1.6): L63ED372_RS07535 (WP_062404958.1, 566 aa), L63ED372_RS09930 (WP_062405757.1, 590 aa)
- IlvH, Acetolactate synthase small subunit (COG0440; EC 2.2.1.6): L63ED372_RS09925 (WP_019429372.1, 163 aa)
- IlvC, Ketol-acid reductoisomerase (COG0059; EC 1.1.1.86): L63ED372_RS09920 (WP_062405755.1, 338 aa)
- IlvD, Dihydroxyacid dehydratase (COG0129; EC 4.2.1.9): L63ED372_RS04540 (WP_062403842.1, 613 aa), L63ED372_RS04620 (WP_062403871.1, 582 aa), L63ED372_RS08060 (WP_062405138.1, 566 aa)
- LeuA, Isopropylmalate synthase (COG0119; EC 2.3.3.13): L63ED372_RS00385 (WP_062401726.1, 309 aa), L63ED372_RS09910 (WP_062405751.1, 512 aa), L63ED372_RS15845 (WP_062407355.1, 302 aa)
- LeuC, 3-isopropylmalate dehydratase large subunit (COG0065; EC 4.2.1.33): L63ED372_RS04200 (WP_062403721.1, 473 aa), L63ED372_RS12225 (WP_062406190.1, 426 aa)
- LeuD, 3-isopropylmalate dehydratase small subunit (COG0066; EC 4.2.1.33): L63ED372_RS04195 (WP_062403719.1, 217 aa), L63ED372_RS12220 (WP_062406189.1, 167 aa)
- IlvE, Branched-chain amino acid aminotransferase (COG0115; EC 2.6.1.42): L63ED372_RS13850 (WP_062406728.1, 316 aa)
- AspB, Alanine aminotransferase (COG0436; EC 2.6.1.2): L63ED372_RS05175 (WP_062404058.1, 392 aa), L63ED372_RS06625 (WP_062404586.1, 389 aa), L63ED372_RS07355 (WP_062404899.1, 404 aa), L63ED372_RS07575 (WP_062404974.1, 413 aa), L63ED372_RS07795 (WP_062405046.1, 395 aa), L63ED372_RS08395 (WP_062407836.1, 391 aa)
- TyrB, Aromatic amino acid transferase (COG1448; EC 2.6.1.57): L63ED372_RS09805 (WP_062405714.1, 398 aa)
